One subsystem of EMBL GEMs Geodermatophilus siccatus DSM 45419, a genome-scale metabolic model of Geodermatophilus siccatus DSM 45419: 5 reactions and 3 genes.
The model file names no subsystems; reactions are grouped by the subsystem or pathway that their identifiers have in BiGG, VMH, KEGG or MetaCyc, so a group may be only a fragment of its pathway.

1. Dihydroxy acid dehydratase  2 3 dihydroxy 3 methylpentanoate
   (R)-2,3-Dihydroxy-3-methylpentanoate => H2O + R 2 Oxo 3 methylpentanoate  (cytosol)

2. Isoleucine dehydrogenase, EC 1.4.1.20, 1.4.1.9
   H2O + L-Isoleucine + NAD+ <=> H+ + NADH + Ammonium + R 2 Oxo 3 methylpentanoate  (cytosol)
   Genes: WP_091224276.1

3. Gamma glutamyltransferase, EC 3.4.19, 3.4.19.13
   Reduced glutathione + H2O <=> Cys-Gly + L-Glutamate  (extracellular space)
   Genes: WP_091222312.1

4. Ornithine carbamoyltransferase, EC 2.1.3.3
   Carbamoyl phosphate + L Ornithine <=> L-Citrulline + H+ + Phosphate  (cytosol)

5. Ornithine transaminase, EC 2.6.1.13
   2-Oxoglutarate + L Ornithine => L-Glutamate + L-Glutamate 5-semialdehyde  (cytosol)
   Genes: WP_091214058.1

Genes: WP_091222312.1, WP_091224276.1, WP_091214058.1

Subsystem: Amino acids and related molecules